A KEGG organism pathway
Organism: Symphalangus syndactylus (siamang) (Eukaryotes > Animals > Mammals > Primates)
Projected from a reference pathway through KEGG orthologs, so not all of it need apply to this organism.

[Interactions and regulation (reference wiring, genes placed by orthology)]
Prostaglandin E2 activates PTGER2/PTGER4.
PTGER2/PTGER4 activates GNAS/129474810 [GNAS].
GNAS/129474810 [GNAS] activates ADCY1 group (ADCY1, ADCY2, ADCY3, ADCY4, ADCY5, ADCY6, ADCY7, ADCY8, ADCY9).
ADCY1 group activates 3',5'-Cyclic AMP.
3',5'-Cyclic AMP activates PRKACA/PRKACG/PRKACB.
PRKACA/PRKACG/PRKACB activates TRPV1/129469949 [TRPV1]/129470483 [TRPV1] by phosphorylation.
PRKACA/PRKACG/PRKACB indirectly activates TRPV4.
PRKACA/PRKACG/PRKACB indirectly inhibits TRPM8.
Serotonin activates HTR2A/HTR2C/HTR2B.
HTR2A/HTR2C/HTR2B activates GNAQ.
GNAQ activates PLA2G4A group (PLA2G4A, PLA2G4C, PLA2G4E, PLA2G4D, PLA2G4F, PLA2G4B, PLA2G6) and PLCB3 group (PLCB3, PLCB1, PLCB4, PLCB2).
PLA2G4A group activates Arachidonate.
PLCB3 group activates D-myo-Inositol 1,4,5-trisphosphate and Diacylglycerol.
D-myo-Inositol 1,4,5-trisphosphate activates ITPR1/ITPR2/ITPR3.
Diacylglycerol activates PRKCE.
PRKCE activates PPP1CC/PPP1CB/PPP1CA and TRPV1/129469949 [TRPV1]/129470483 [TRPV1].
PRKCE activates TRPA1 by phosphorylation.
PPP1CC/PPP1CB/PPP1CA inhibits TRPM8 by dephosphorylation.
KNG1 activates BDKRB1/BDKRB2.
BDKRB1/BDKRB2 activates GNAQ.
PLA2G4A group activates Arachidonate/(5Z,7E,9E,14Z,17Z)-Icosapentaenoate and Lysophospholipid.
Arachidonate/(5Z,7E,9E,14Z,17Z)-Icosapentaenoate inhibits TRPM8.
Lysophospholipid activates TRPM8.
5,6-EET/8,9-EET activates TRPV4.
F2RL1 activates GNAQ.
Diacylglycerol activates PRKCA group (PRKCA, PRKCB, PRKCG, PRKCD, PRKCE, PRKCH, PRKCQ).
PRKCA group activates TRPV4 by phosphorylation.
Histamine activates HRH1.
HRH1 activates GNAQ.
ATP activates P2RY2.
P2RY2 activates GNAQ.
Calcium cation activates PRKCE and TRPA1.
12(S)-HPETE activates TRPV1/129469949 [TRPV1]/129470483 [TRPV1].
H+ activates TRPV1/129469949 [TRPV1]/129470483 [TRPV1] and ASIC1 group (ASIC1, ASIC2, ASIC3, ASIC4, ASIC5).
Calcium cation activates TRPV1/129469949 [TRPV1]/129470483 [TRPV1] and CALM3 group (CALM3, CALM2, CALML6, CALML4, CALM1, CALML3, CALML5, 129463819 [CALM]).
CALM3 group activates CAMK2D group (CAMK2D, CAMK2G, CAMK2A, CAMK2B).
CAMK2D group activates TRPV1/129469949 [TRPV1]/129470483 [TRPV1] by phosphorylation.
Capsaicin activates TRPV1/129469949 [TRPV1]/129470483 [TRPV1].
12(S)-HPETE/15(S)-HPETE/5(S)-HETE activates TRPV1/129469949 [TRPV1]/129470483 [TRPV1].
Phorbol activates TRPV4.
IL1B activates IL1R1/IL1RAP.
IL1R1/IL1RAP indirectly activates MAP2K3/MAP2K6.
MAP2K3/MAP2K6 activates MAPK12 group (MAPK12, MAPK11, MAPK13, MAPK14, MAPK8, MAPK9, MAPK10).
MAPK12 group indirectly activates TRPV1/129469949 [TRPV1]/129470483 [TRPV1].
Resiniferatoxin activates TRPV1/129469949 [TRPV1]/129470483 [TRPV1].
N-Arachidonyldopamine activates TRPV1/129469949 [TRPV1]/129470483 [TRPV1].
Anandamide activates TRPV1/129469949 [TRPV1]/129470483 [TRPV1].
Ethanol activates TRPV1/129469949 [TRPV1]/129470483 [TRPV1].
IGF1 activates TRPV2.
(-)-Menthol activates TRPM8.
Icilin activates TRPM8.
1,8-Cineole activates TRPM8.
Cinnamaldehyde activates TRPA1.
Allyl isothiocyanate activates TRPA1.
Allicin activates TRPA1.
NGF activates NTRK1.
NTRK1 activates PLCG1/PLCG2 and PIK3CD group (PIK3CD, PIK3CB, PIK3CA, PIK3R2, PIK3R1, PIK3R3).
PIK3CD group activates PRKCD.
PRKCD activates SRC.
SRC activates TRPV1/129469949 [TRPV1]/129470483 [TRPV1] by phosphorylation.
TRPV1/129469949 [TRPV1]/129470483 [TRPV1] indirectly activates TRPV1/129469949 [TRPV1]/129470483 [TRPV1].
PLCG1/PLCG2 activates Diacylglycerol and D-myo-Inositol 1,4,5-trisphosphate.
PRKCE activates TRPV1/129469949 [TRPV1]/129470483 [TRPV1] by phosphorylation.
(+)-Camphor/(-)-Camphor activates 129470478 [TRPV3].
2-Aminoethyl diphenylborinate activates 129470478 [TRPV3].
Icilin activates TRPA1.

[Genes]
129470763: arachidonate 12-lipoxygenase [K00458; EC 1.13.11.31]
ALOX12 (129470764): arachidonate 12-lipoxygenase [K00458; EC 1.13.11.31]
PIK3CD (129472333): (RefSeq) phosphatidylinositol 4,5-bisphosphate 3-kinase catalytic subunit delta isoform isoform X3 [K00922; EC 2.7.1.153]
PIK3CB (129491246): (RefSeq) phosphatidylinositol 4,5-bisphosphate 3-kinase catalytic subunit beta isoform isoform X1 [K00922; EC 2.7.1.153]
PIK3CA (134733102): (RefSeq) phosphatidylinositol 4,5-bisphosphate 3-kinase catalytic subunit alpha isoform isoform X1 [K00922; EC 2.7.1.153]
PLCG1 (129474522): (RefSeq) 1-phosphatidylinositol 4,5-bisphosphate phosphodiesterase gamma-1 isoform X3 [K01116; EC 3.1.4.11]
CALM3 (129459508): (RefSeq) calmodulin-3 [K02183]
CALM2 (129461642): (RefSeq) calmodulin-2 isoform X1 [K02183]
129463819: calmodulin-like [K02183]
CALML6 (129472275): (RefSeq) calmodulin-like protein 6 isoform X1 [K02183]
CALML4 (129482345): (RefSeq) calmodulin-like protein 4 isoform X2 [K02183]
CALM1 (129487544): (RefSeq) calmodulin-1 [K02183]
CALML3 (129491721): (RefSeq) calmodulin-like protein 3 isoform X1 [K02183]
CALML5 (129492035): (RefSeq) calmodulin-like protein 5 [K02183]
NGF (134734660): nerve growth factor, beta [K02582]
PIK3R2 (129460949): (RefSeq) phosphatidylinositol 3-kinase regulatory subunit beta [K02649]
PIK3R1 (129467232): (RefSeq) phosphatidylinositol 3-kinase regulatory subunit alpha isoform X1 [K02649]
PIK3R3 (129469116): (RefSeq) phosphatidylinositol 3-kinase regulatory subunit gamma isoform X1 [K02649]
PRKCA (129462898): (RefSeq) protein kinase C alpha type isoform X1 [K02677; EC 2.7.11.13]
NTRK1 (134734430): neurotrophic tyrosine kinase receptor type 1 [K03176; EC 2.7.10.1]
KNG1 (134732976): kininogen [K03898]
BDKRB1 (129487472): bradykinin receptor B1 [K03915]
BDKRB2 (129487473): bradykinin receptor B2 [K03916]
HRH1 (129471408): histamine receptor H1 [K04149]
HTR2A (129463836): 5-hydroxytryptamine receptor 2 [K04157]
HTR2C (129475854): 5-hydroxytryptamine receptor 2 [K04157]
HTR2B (129488564): 5-hydroxytryptamine receptor 2 [K04157]
F2RL1 (129493273): coagulation factor II (thrombin) receptor-like 1 [K04234]
PTGER2 (129487894): prostaglandin E receptor 2 [K04259]
PTGER4 (129464696): prostaglandin E receptor 4 [K04261]
P2RY2 (129483921): P2Y purinoceptor 2 [K04269]
PRKACA (129460390): protein kinase A [K04345; EC 2.7.11.11]
PRKACG (129490466): protein kinase A [K04345; EC 2.7.11.11]
PRKACB (134733693): protein kinase A [K04345; EC 2.7.11.11]
IL1R1 (129462244): interleukin 1 receptor type I [K04386]
MAP2K3 (129461583): mitogen-activated protein kinase kinase 3 [K04432; EC 2.7.12.2]
MAP2K6 (129461683): mitogen-activated protein kinase kinase 6 [K04433; EC 2.7.12.2]
MAPK8 (129480890): mitogen-activated protein kinase 8/9/10 (c-Jun N-terminal kinase) [K04440; EC 2.7.11.24]
MAPK9 (129485903): mitogen-activated protein kinase 8/9/10 (c-Jun N-terminal kinase) [K04440; EC 2.7.11.24]
MAPK10 (129492160): mitogen-activated protein kinase 8/9/10 (c-Jun N-terminal kinase) [K04440; EC 2.7.11.24]
MAPK12 (129468569): p38 MAP kinase [K04441; EC 2.7.11.24]
MAPK11 (129468570): p38 MAP kinase [K04441; EC 2.7.11.24]
MAPK13 (129473645): p38 MAP kinase [K04441; EC 2.7.11.24]
MAPK14 (129473646): p38 MAP kinase [K04441; EC 2.7.11.24]
CAMK2D (129480699): calcium/calmodulin-dependent protein kinase (CaM kinase) II [K04515; EC 2.7.11.17]
CAMK2G (129481005): calcium/calmodulin-dependent protein kinase (CaM kinase) II [K04515; EC 2.7.11.17]
CAMK2A (129486164): calcium/calmodulin-dependent protein kinase (CaM kinase) II [K04515; EC 2.7.11.17]
CAMK2B (129489961): calcium/calmodulin-dependent protein kinase (CaM kinase) II [K04515; EC 2.7.11.17]
IL1B (129462037): interleukin 1 beta [K04519]
GNAS (129474806): guanine nucleotide-binding protein G(s) subunit alpha [K04632]
129474810: guanine nucleotide-binding protein G(s) subunit alpha [K04632]
GNAQ (129479294): guanine nucleotide-binding protein G(q) subunit alpha [K04634]
IL1RAP (134732995): interleukin 1 receptor accessory protein [K04723]
ASIC2 (129469997): acid-sensing ion channel 2 [K04828]
ASIC1 (129491089): acid-sensing ion channel 1 [K04829]
ASIC3 (129485209): acid-sensing ion channel 3 [K04830]
ASIC4 (129488482): acid-sensing ion channel 4 [K04831]
ASIC5 (129480339): acid-sensing ion channel 5 [K04832]
ITPR1 (129471345): inositol 1,4,5-triphosphate receptor type 1 [K04958]
ITPR2 (129483233): inositol 1,4,5-triphosphate receptor type 2 [K04959]
ITPR3 (129473782): inositol 1,4,5-triphosphate receptor type 3 [K04960]
TRPV2 (129470738): transient receptor potential cation channel subfamily V member 2 [K04971]
129470478: transient receptor potential cation channel subfamily V member 3-like [K04972]
TRPV4 (129459641): transient receptor potential cation channel subfamily V member 4 [K04973]
TRPM8 (129488603): transient receptor potential cation channel subfamily M member 8 [K04983]
TRPA1 (129493029): transient receptor potential cation channel subfamily A member 1 [K04984]
129469949: transient receptor potential cation channel subfamily V member 1 [K05222]
129470483: transient receptor potential cation channel subfamily V member 1 [K05222]
TRPV1 (134735368): transient receptor potential cation channel subfamily V member 1 [K05222]
IGF1 (129459357): insulin-like growth factor 1 [K05459]
SRC (129474246): (RefSeq) proto-oncogene tyrosine-protein kinase Src isoform X1 [K05704; EC 2.7.10.2]
PLCB3 (129460108): (RefSeq) 1-phosphatidylinositol 4,5-bisphosphate phosphodiesterase beta-3 isoform X1 [K05858; EC 3.1.4.11]
PLCB1 (129474256): (RefSeq) 1-phosphatidylinositol 4,5-bisphosphate phosphodiesterase beta-1 isoform X1 [K05858; EC 3.1.4.11]
PLCB4 (129474865): (RefSeq) 1-phosphatidylinositol 4,5-bisphosphate phosphodiesterase beta-4 isoform X1 [K05858; EC 3.1.4.11]
PLCB2 (129482631): (RefSeq) 1-phosphatidylinositol 4,5-bisphosphate phosphodiesterase beta-2 isoform X1 [K05858; EC 3.1.4.11]
PLCG2 (129493473): (RefSeq) 1-phosphatidylinositol 4,5-bisphosphate phosphodiesterase gamma-2 isoform X1 [K05859; EC 3.1.4.11]
PRKCD (129480500): novel protein kinase C delta type [K06068; EC 2.7.11.13]
PPP1CC (129459708): serine/threonine-protein phosphatase PP1 catalytic subunit [K06269; EC 3.1.3.16]
PPP1CB (129468431): serine/threonine-protein phosphatase PP1 catalytic subunit [K06269; EC 3.1.3.16]
PPP1CA (129478390): serine/threonine-protein phosphatase PP1 catalytic subunit [K06269; EC 3.1.3.16]
CYP2J2 (129458528): cytochrome P450 family 2 subfamily J [K07418; EC 1.14.14.1, 1.14.14.73, 1.14.14.74, 1.14.14.75]
ADCY1 (129489943): adenylate cyclase 1 [K08041; EC 4.6.1.1]
ADCY2 (129464955): adenylate cyclase 2 [K08042; EC 4.6.1.1]
ADCY3 (129468529): adenylate cyclase 3 [K08043; EC 4.6.1.1]
ADCY4 (129489292): adenylate cyclase 4 [K08044; EC 4.6.1.1]
ADCY5 (129471707): adenylate cyclase 5 [K08045; EC 4.6.1.1]
ADCY6 (129491141): adenylate cyclase 6 [K08046; EC 4.6.1.1]
ADCY7 (129492521): adenylate cyclase 7 [K08047; EC 4.6.1.1]
ADCY8 (129486826): adenylate cyclase 8 [K08048; EC 4.6.1.1]
ADCY9 (129462674): adenylate cyclase 9 [K08049; EC 4.6.1.1]
PLA2G4A (129458481): cytosolic phospholipase A2 [K16342; EC 3.1.1.4]
PLA2G4C (129459212): cytosolic phospholipase A2 [K16342; EC 3.1.1.4]
PLA2G4E (129481786): cytosolic phospholipase A2 [K16342; EC 3.1.1.4]
PLA2G4D (129481787): cytosolic phospholipase A2 [K16342; EC 3.1.1.4]
PLA2G4F (129481788): cytosolic phospholipase A2 [K16342; EC 3.1.1.4]
PLA2G4B (129482681): cytosolic phospholipase A2 [K16342; EC 3.1.1.4]
PLA2G6 (129467345): calcium-independent phospholipase A2 [K16343; EC 3.1.1.4]
PRKCE (129461973): novel protein kinase C epsilon type [K18050; EC 2.7.11.13]
PRKCH (129487797): novel protein kinase C eta type [K18051; EC 2.7.11.13]
PRKCQ (129491853): novel protein kinase C theta type [K18052; EC 2.7.11.13]
PRKCB (129457513): classical protein kinase C beta type [K19662; EC 2.7.11.13]
PRKCG (129460671): classical protein kinase C gamma type [K19663; EC 2.7.11.13]

The pathway described above: Inflammatory mediator regulation of TRP channels - Symphalangus syndactylus (siamang)
KEGG pathway ssyn04750
Class: Organismal Systems > Sensory system
